1720316.4 (emmamglass/ProbioticsAndWomensHealth), a genome-scale metabolic model of Senegalia massiliensis: subsystems with one or two reactions
The model file names no subsystems; reactions are grouped by the subsystem or pathway that their identifiers have in BiGG, VMH, KEGG or MetaCyc, so a group may be only a fragment of its pathway.
Identifiers like gfe:Gferi_17655 are KEGG genes, often of other species, which seem to stand in for this genome's matching genes.

Lipoic acid metabolism
1. ATP:lipoate adenylyltransferase, EC 2.7.7.63
   (R)-Lipoic acid + ATP -> PPi + Lipoyl-AMP  (cytosol)
   Genes: gfe:Gferi_17655
2. rxn07585, EC 2.7.7.63
   Lipoyl-AMP + Apoprotein <-> Protein N6-(lipoyl)lysine + AMP + 2 H+  (cytosol)
   Genes: gfe:Gferi_17655

Aminoacyl-tRNA biosynthesis
1. Glu-Trna(Gln):L-Glutamine Amido-Ligase(Adp-Forming), EC 6.3.5.7
   Glu-tRNA(Gln) + H2O + ATP + L-Glutamine <-> Gln-tRNA(Gln) + ADP + Phosphate + L-Glutamate + H+  (cytosol)
   Genes: tid:Thein_0523 or spoa:EQM13_04145 or ert:EUR_22340 or ton:TON_0402 or spoa:EQM13_04140 or era:ERE_19120
2. Asp-tRNA(Asn):L-glutamine amido-ligase (ADP-forming), EC 6.3.5.6
   Asn-tRNA(Asn) + ADP + Phosphate + L-Glutamate + 2 H+ <-> Asp-tRNA(Asn) + H2O + ATP + L-Glutamine  (cytosol)
   Genes: tid:Thein_0523 or spoa:EQM13_04145 or ert:EUR_22340 or spoa:EQM13_04140 or era:ERE_19120

Butirosin and neomycin biosynthesis
1. FMN reductase, EC 1.5.1.-, 1.5.1.29, 1.5.1.38
   NADPH + FMN + H+ <-> FMNH2 + NADP  (cytosol)
   Genes: vpi:BW732_11305 or bmd:BMD_3058 or smf:Smon_1230 or carg:RSJ17_10945
2. FMNH2:NAD+ oxidoreductase, EC 1.5.1.-, 1.5.1.29, 1.5.1.39
   NAD + FMNH2 <-> NADH + FMN + H+  (cytosol)
   Genes: bmd:BMD_3058 or smf:Smon_1230

S-methyl-5'-thioadenosine degradation III
1. S-Methyl-5'-Thioadenosine Amidohydrolase, EC 3.5.4.31
   5-Methylthioadenosine + H2O + H+ <-> 5'-Deoxy-5'-methylthioinosine + NH3  (cytosol)
   Genes: barc:AOA65_0527

Fluorobenzoate degradation
1. 4-fluoromuconolactone lyase (decyclizing), EC 5.5.1.1
   4-Fluoromuconolactone -> 3-Fluoro-cis,cis-muconate + H+  (cytosol)
   Genes: pdx:Psed_0821

glycerol degradation V
1. Phosphoenolpyruvate:glycerone phosphotransferase, EC 2.7.1.121
   Glycerone + Phosphoenolpyruvate -> Pyruvate + Glycerone-phosphate  (cytosol)
   Genes: puf:UFO1_0520 or amd:AMED_7746 or gfe:Gferi_13090 or plap:EAO79_14435 or ipo:Ilyop_0851 or thac:CSC3H3_24095

beta-Alanine metabolism
1. 3-aminopropanal:NAD+ oxidoreductase, EC 1.2.1.-, 1.2.1.19, 1.2.1.3
   3-Aminopropanal + H2O + NAD <-> beta-Alanine + NADH + 2 H+  (cytosol)
   Genes: cazo:G3A45_08030 or dho:Dia5BBH33_02840

Limonene and pinene degradation
1. Perillyl-alcohol:NAD+ oxidoreductase, EC 1.1.1.144
   Perillyl alcohol + NAD <-> Perillaldehyde + NADH + H+  (cytosol)
   Genes: ag:AAC25032
2. Aldehyde:NAD+ oxidoreductase, EC 1.2.1.3
   Perillaldehyde + H2O + NAD <-> Perillic acid + NADH + 2 H+  (cytosol)
   Genes: cazo:G3A45_08030 or dho:Dia5BBH33_02840

Taurine and hypotaurine metabolism
1. Acetate Kinase (Ec:2.7.2.1), EC 2.7.2.15
   ATP + Acetate <-> Acetylphosphate + ADP  (cytosol)
   Genes: cazo:G3A45_02260 or achr:C2U31_11105
2. Acetyl-Coa:Phosphate Acetyltransferase, EC 2.3.1.8
   Phosphate + Acetyl-CoA <-> CoA + Acetylphosphate  (cytosol)
   Genes: cbar:PATL70BA_2497 or rtg:NCTC13098_06494 or cazo:G3A45_05055

Biosynthesis of unsaturated fatty acids
1. rxn07573, EC 1.1.1.-
   3-Oxostearoyl-CoA + NADPH + H+ <-> 3-Hydroxystearoyl-CoA + NADP  (cytosol)
   Genes: dwd:DSCW_59070 or cazo:G3A45_02220

Xylene degradation
1. 4-Methylcatechol:oxygen 2,3-oxidoreductase(decyclizing), EC 1.13.11.2
   4-Methylcatechol + O2 -> 2-Hydroxy-5-methyl-cis,cis-muconic semialdehyde + H+  (cytosol)
   Genes: prd:F7984_16925
2. 3-Methylcatechol:oxygen 2,3-oxidoreductase(decyclizing), EC 1.13.11.2
   O2 + 3-Methylcatechol -> 2-Hydroxy-6-oxo-hept-2,4-dienoate + H+  (cytosol)
   Genes: prd:F7984_16925

pyruvate fermentation to acetate and lactate I
1. Pyruvate Dehydrogenase, EC 1.2.1.-, 1.2.1.M10, 1.2.4.1
   NAD + CoA + Pyruvate <-> NADH + CO2 + Acetyl-CoA  (cytosol)
   Genes: ipo:Ilyop_1889 or ipo:Ilyop_1888 or ipo:Ilyop_1890 or crs:FQB35_02735 or dor:Desor_4331 or tbm:BK010_09840 or vmo:VMUT_1161

Penicillin and cephalosporin biosynthesis
1. Cephalosporin-C acetylhdrolase, EC 3.1.1.41
   Cephalosporin C + H2O <-> Deacetylcephalosporin C + Acetate + H+  (cytosol)
   Genes: bht:DIC78_08390

superpathway of cytosolic glycolysis (plants), pyruvate dehydrogenase and TCA cycle
1. 2-Oxoglutarate dehydrogenase complex, EC 1.2.1.M9, 1.2.4.2, 1.8.1.4
   NAD + CoA + 2-Oxoglutarate <-> NADH + CO2 + Succinyl-CoA  (cytosol)
   Genes: ipo:Ilyop_1890 or crs:FQB35_02735

molybdenum cofactor biosynthesis
1. ATP:molybdopterin adenylyltransferase, EC 2.7.7.75
   Molybdopterin + ATP <-> 5'-O-{[({[(5aR,8R,9aR)-2-amino-4-oxo-6-sulfanyl-7-sulfido-3,5,5a,8,9a,10-hexahydro-4H-pyrano[3,2-g]pteridin-8-yl]methoxy}phosphinato)oxy]phosphinato}adenosine + PPi  (cytosol)
   Genes: psub:Pelsub_P1356 or fpr:FP2_25950 or cchv:BTM20_07715
2. Adenylyl-Molybdopterin:Molybdate Molybdate Transferase (Amp-Forming), EC 2.10.1.1
   Molybdate + H+ + 5'-O-{[({[(5aR,8R,9aR)-2-amino-4-oxo-6-sulfanyl-7-sulfido-3,5,5a,8,9a,10-hexahydro-4H-pyrano[3,2-g]pteridin-8-yl]methoxy}phosphinato)oxy]phosphinato}adenosine <-> Mo-molybdopterin + H2O + AMP  (cytosol)
   Genes: iva:Isova_2221 or jaz:YQ44_04480 or cad:Curi_c29290 or swo:Swol_0801 or aai:AARI_04680

cyanate degradation
1. Carbonic acid hydro-lyase, EC 4.2.1.1
   H+ + H2CO3 <-> H2O + CO2  (cytosol)
   Genes: mana:MAMMFC1_00603 or ntp:CRH09_23465 or asip:AQUSIP_11000

Carbon fixation in photosynthetic organisms
1. Transketolase, Putative, EC 2.2.1.1
   D-fructose-6-phosphate + Glyceraldehyde3-phosphate <-> D-Xylulose5-phosphate + D-Erythrose4-phosphate  (cytosol)
   Genes: amt:Amet_4648
2. Sedoheptulose 1,7-Bisphosphate D-Glyceraldehyde-3-Phosphate-Lyase, EC 4.1.2.-, 4.1.2.13
   Glycerone-phosphate + D-Erythrose4-phosphate <-> Sedoheptulose 1,7-bisphosphate  (cytosol)
   Genes: psor:RSJ16_16015

Caprolactam degradation
1. N-cyclohexylformamide hydro-lyase, EC 4.2.1.103
   N-Cyclohexylformamide + H+ <-> Cyclohexyl isocyanide + H2O  (cytosol)
   Genes: cpat:CLPA_c08660

Phenylpropanoid biosynthesis
1. S-Adenosyl-L-Methionine:Caffeoyl-Coa 3-O-Methyltransferase, EC 2.1.1.104
   5-Hydroxyferuloyl-CoA + S-Adenosyl-L-methionine <-> Sinapoyl-CoA + S-Adenosyl-homocysteine + H+  (cytosol)
   Genes: fnu:FN0314

Ether lipid metabolism
1. Plasmenylethanolamine ethanolamine phosphohydrolase, EC 3.1.4.3
   Plasmenylethanolamine + H2O <-> 1-Alkenyl-2-acylglycerol + H+ + Phosphoethanolamine  (cytosol)
   Genes: gfe:Gferi_23090

Metabolism of xenobiotics by cytochrome P450
1. 1,2-Dihydronaphthalene-1,2-diol dehydrogenase, EC 1.3.1.20
   1,2-Dihydronaphthalene-1,2-diol + NADP -> 1,2-Naphthalenediol + NADPH + H+  (cytosol)
   Genes: ppy:PPE_00921

fatty acid beta-oxidation II (peroxisome)
1. Acyl-Coa Oxidase, EC 1.3.3.6
   Hexanoyl-CoA + O2 -> (2E)-Hexenoyl-CoA + H2O2  (cytosol)
   Genes: fnu:FN1424 or spoa:EQM13_03815

Sphingolipid metabolism
1. Sulfatide sulfohydrolase, EC 3.1.6.1, 3.1.6.8
   Sulfatide + H2O <-> Cerebroside + Sulfate + H+  (cytosol)
   Genes: vir:X953_15095

Steroid hormone biosynthesis
1. Estrone 3-sulfate sulfohydrolase, EC 3.1.6.1, 3.1.6.2
   Estrone 3-sulfate + H2O -> Estrone + Sulfate + H+  (cytosol)
   Genes: vir:X953_15095

N-Glycan biosynthesis
1. GDPmannose:dolichyl-phosphate O-beta-D-mannosyltransferase, EC 2.4.1.83
   GDP-mannose + Dolichyl phosphate + H+ <-> Dolichyl phosphate D-mannose + GDP  (cytosol)
   Genes: mjh:JH146_0051

Vitamin B6 metabolism
1. O-Phospho-4-hydroxy-L-threonine phospho-lyase (adding water), EC 4.2.3.1
   4-(Phosphonooxy)-threonine + H2O -> 4-Hydroxy-L-threonine + Phosphate  (cytosol)
   Genes: bcg:BCG9842_B3356

superpathway of (Kdo)2-lipid A biosynthesis
1. D-Arabinose-5-Phosphate Aldose-Ketose-Isomerase, EC 5.3.1.13
   D-Ribulose5-phosphate <-> D-Arabinose5-phosphate  (cytosol)
   Genes: carh:EGY05_10735

Polyketide sugar unit biosynthesis
1. Dtdp-3-Amino-3,4,6-Trideoxy-D-Glucose:2-Oxoglutarate Aminotransferase, EC 2.6.1.-
   dTDP-3-oxo-4,6-dideoxy-D-glucose + L-Glutamate <-> dTDP-3-amino-3,4,6-trideoxy-D-glucose + 2-Oxoglutarate  (cytosol)
   Genes: sen:SACE_0734

Fatty acid elongation
1. Acetyl-Coa C-Acyltransferase, Putative / 3-Ketoacyl-Coa Thiolase, Putative, EC 2.3.1.16, 2.3.1.9
   Acetyl-CoA + Butyryl-CoA <-> 3-Oxohexanoyl-CoA + CoA  (cytosol)
   Genes: cazo:G3A45_12600

acetyl-CoA fermentation to butanoate II
1. (S)-3-Hydroxybutanoyl-CoA:NADP+ oxidoreductase, EC 1.1.1.157, 1.1.1.36
   3-Hydroxybutanoyl-CoA + NADP <-> NADPH + H+ + Acetoacetyl-CoA  (cytosol)
   Genes: cazo:G3A45_12595

dTDP-3-acetamido-alpha-D-fucose biosynthesis
1. acetyl-CoA:dTDP-3-amino-3,6-dideoxy-alpha-D-galactopyranose 3-N-acetyltransferase, EC 2.3.1.197
   dTDP-3-amino-3,6-dideoxy-alpha-D-galactopyranose + Acetyl-CoA -> dTDP-3-N-acetyl-alpha-D-fucosamine + CoA + H+  (cytosol)
   Genes: ag:AAS55721

Atrazine degradation
1. Cyanuric acid amidohydrolase, EC 3.5.2.15
   Cyanuric acid + 2 H2O -> Biuret + H+ + H2CO3  (cytosol)
   Genes: mta:Moth_2120

Biosynthesis of ansamycins
1. 1-deoxy-1-imino-D-erythrose 4-phosphate synthase, EC 2.2.1.1
   Aminofructose 6-phosphate + ribose-5-phosphate <-> Iminoerythrose 4-phosphate + Sedoheptulose7-phosphate  (cytosol)
   Genes: amt:Amet_4648

Biosynthesis of type II polyketide products
1. epsilon-rhodomycin-T acylhydrolase
   epsilon-Rhodomycin T + H2O <-> 15-Demethoxy-epsilon-rhodomycin + H+ + Methanol  (cytosol)
   Genes: ag:AAA83422

citrate lyase activation
1. Atp:3'-Dephospho-Coa 5-Triphosphoribosyltransferase, EC 2.4.2.52, 2.7.8.25
   ATP + Dephospho-CoA <-> 2'-(5''-triphosphoribosyl)-3'-dephospho-CoA + Adenine  (cytosol)
   Genes: auh:AWM75_07060

superpathway of seleno-compound metabolism
1. O3-Acetyl-L-serine acetate-lyase (adding hydrogen sulfide), EC 2.5.1.47
   O-Acetyl-L-serine + Selenide <-> Selenocysteine + Acetate  (cytosol)
   Genes: cazo:G3A45_04105

L-lysine biosynthesis I
1. L-Aspartate-4-Semialdehyde Hydro-Lyase (Adding Pyruvate And Cyclizing), EC 4.2.1.52
   Pyruvate + L-Aspartate4-semialdehyde -> Dihydrodipicolinate + 2 H2O + H+  (cytosol)

nitrogen fixation II (flavodoxin)
1. Reduced Flavodoxin:Dinitrogen Oxidoreductase (Atp-Hydrolysing), EC 1.19.6.1
   H2O + ATP + 7 H+ + N2 + 6 Reduced-flavodoxins <-> ADP + Phosphate + 2 NH3 + 6 Oxidized-flavodoxins  (cytosol)

iron reduction and absorption
1. RXN-9458.ce
   2 Fe2+ [extracellular] <-> 2 Fe2+ [cytosol]

Valine, leucine and isoleucine biosynthesis
1. Pyruvate:2-Oxobutanoate Acetaldehydetransferase (Decarboxylating), EC 2.2.1.6
   Pyruvate + H+ + 2-Oxobutyrate <-> CO2 + 2-Aceto-2-hydroxybutanoate  (cytosol)

nitrite-dependent anaerobic methane oxidation
1. R09996
   2 NO <-> O2 + N2  (cytosol)

1,3-propanediol biosynthesis (engineered)
1. D-glucose transport in via proton symport
   D-Glucose [extracellular] + H+ [extracellular] <-> D-Glucose [cytosol] + H+ [cytosol]